# Cellular respiration > glycolysis

Organism: Magnolia biondii
Source: MapMan bin assignment (PLAZA 5.0)

Cellular respiration > glycolysis > cytosolic glycolysis (19):
MBI04_g06991_MAGBIO, MBI05_g22028_MAGBIO, MBI04_g42538_MAGBIO, MBI19_g09315_MAGBIO, MBI06_g06412_MAGBIO, MBI19_g41379_MAGBIO, MBI01_g22962_MAGBIO, MBI19_g21635_MAGBIO, MBI01_g03734_MAGBIO, MBI06_g09278_MAGBIO, MBI17_g10825_MAGBIO, MBI02_g35829_MAGBIO, MBI01_g10306_MAGBIO, MBI15_g07759_MAGBIO, MBI03_g11906_MAGBIO, MBI11_g47064_MAGBIO, MBI11_g24784_MAGBIO, MBI14_g35404_MAGBIO, MBI04_g22928_MAGBIO

Cellular respiration > glycolysis > methylglyoxal degradation (14):
- MBI11_g16044_MAGBIO
- MBI19_g25025_MAGBIO
- MBI09_g46183_MAGBIO
- MBI03_g47434_MAGBIO
- MBI09_g40167_MAGBIO
- MBI18_g02639_MAGBIO
- MBI12_g32344_MAGBIO
- MBI03_g37598_MAGBIO
- MBI01_g06184_MAGBIO
- MBI11_g39498_MAGBIO
- MBI15_g28816_MAGBIO
- MBI04_g02610_MAGBIO
- MBI03_g02710_MAGBIO
- MBI16_g34288_MAGBIO

Identifier: 2.1
Parent bin: Cellular respiration
Child terms with annotated genes: Cellular respiration > glycolysis > cytosolic glycolysis (19); Cellular respiration > glycolysis > methylglyoxal degradation (14)
